Nucleotide excision repair - Pseudopodoces humilis (Tibetan ground-tit)
KEGG pathway phi03420
Organism: Pseudopodoces humilis (Tibetan ground-tit) (Eukaryotes > Animals > Birds > Passeriformes)
Derived from the reference map by orthology, which does not show that the pathway is active here.
Class: Genetic Information Processing > Replication and repair

Nucleotide excision repair (NER) is a mechanism to recognize and repair bulky DNA damage caused by compounds, environmental carcinogens, and exposure to UV-light. In humans hereditary defects in the NER pathway are linked to at least three diseases: xeroderma pigmentosum (XP), Cockayne syndrome (CS), and trichothiodystrophy (TTD). The repair of damaged DNA involves at least 30 polypeptides within two different sub-pathways of NER known as transcription-coupled repair (TCR-NER) and global genome repair (GGR-NER). TCR refers to the expedited repair of lesions located in the actively transcribed strand of genes by RNA polymerase II (RNAP II). In GGR-NER the first step of damage recognition involves XPC-hHR23B complex together with XPE complex (in prokaryotes, uvrAB complex). The following steps of GGR-NER and TCR-NER are similar.

[Genes]
- POLD4 (102099101): DNA polymerase delta subunit 4 [K03505]
- GTF2H4 (102099247): general transcription factor IIH subunit 4 [K03144]
- UVSSA (102099255): UV-stimulated scaffold protein A [K23720]
- POLE2 (102099645): DNA polymerase epsilon subunit 2 isoform X3 [K02325; EC 2.7.7.7]
- RPA1 (102099954): replication protein A 70 kDa DNA-binding subunit [K07466]
- CCNH (102100097): cyclin-H [K06634]
- ERCC6 (102100661): DNA excision repair protein ERCC-6 isoform X1 [K10841]
- CETN2 (102100678): centrin-2 [K10840]
- ERCC4 (102100909): DNA repair endonuclease XPF [K10848; EC 3.1.-.-]
- PCNA (102102468): proliferating cell nuclear antigen [K04802]
- DDB1 (102102702): DNA damage-binding protein 1 [K10610]
- RBX1 (102102832): E3 ubiquitin-protein ligase RBX1 [K03868; EC 2.3.2.32]
- RPA3 (102103592): replication protein A 14 kDa subunit [K10740]
- RAD23B (102105095): UV excision repair protein RAD23 homolog B isoform X1 [K10839]
- ERCC1 (102105527): DNA excision repair protein ERCC-1 [K10849]
- POLD2 (102105649): DNA polymerase delta subunit 2 [K02328]
- GTF2H2 (102106458): general transcription factor IIH subunit 2 [K03142]
- RAD23A (102106467): UV excision repair protein RAD23 homolog A [K10839]
- RFC1 (102106846): replication factor C subunit 1 isoform X1 [K10754]
- GTF2H1 (102107170): general transcription factor IIH subunit 1 isoform X2 [K03141]
- POLD1 (102107278): DNA polymerase delta catalytic subunit [K02327; EC 2.7.7.7]
- RFC5 (102107300): replication factor C subunit 5 isoform X2 [K10756]
- POLR2K (102107396): DNA-directed RNA polymerases I, II, and III subunit RPABC4 [K03009]
- RPA2 (102107501): replication protein A 32 kDa subunit [K10739]
- POLR2B (102107563): DNA-directed RNA polymerase II subunit RPB2 [K03010; EC 2.7.7.6]
- GTF2H3 (102107720): general transcription factor IIH subunit 3 [K03143]
- POLR2G (102107752): DNA-directed RNA polymerase II subunit RPB7 [K03015]
- XPC (102108016): DNA repair protein complementing XP-C cells [K10838]
- XPA (102108537): DNA repair protein complementing XP-A cells [K10847]
- POLR2C (102108711): DNA-directed RNA polymerase II subunit RPB3 isoform X2 [K03011]
- POLR2H (102109122): DNA-directed RNA polymerases I, II, and III subunit RPABC3 isoform X1 [K03016]
- POLD3 (102109245): DNA polymerase delta subunit 3 isoform X1 [K03504]
- ERCC8 (102109325): DNA excision repair protein ERCC-8 [K10570]
- ERCC5 (102109457): DNA repair protein complementing XP-G cells [K10846]
- POLR2J (102109728): DNA-directed RNA polymerase II subunit RPB11-a isoform X2 [K03008]
- POLE3 (102110275): DNA polymerase epsilon subunit 3 [K02326; EC 2.7.7.7]
- POLR2F (102110342): DNA-directed RNA polymerases I, II, and III subunit RPABC2 [K03014]
- POLR2D (102110656): DNA-directed RNA polymerase II subunit RPB4 [K03012]
- RFC4 (102110901): replication factor C subunit 4 isoform X1 [K10755]
- RFC3 (102111312): replication factor C subunit 3 [K10756]
- POLR2I (102111671): DNA-directed RNA polymerase II subunit RPB9 [K03017]
- ERCC3 (102112725): TFIIH basal transcription factor complex helicase XPB subunit [K10843; EC 5.6.2.4]
- CUL4A (102112844): cullin-4A [K10609]
- GTF2H5 (102112851): general transcription factor IIH subunit 5 [K10845]
- POLR2E (102113148): DNA-directed RNA polymerases I, II, and III subunit RPABC1 [K03013]
- CUL4B (102113382): cullin-4B [K10609]
- POLE4 (102113459): DNA polymerase epsilon subunit 4 [K03506; EC 2.7.7.7]
- DDB2 (102113625): LOW QUALITY PROTEIN: DNA damage-binding protein 2 [K10140]
- CDK7 (102114195): cyclin-dependent kinase 7 [K02202; EC 2.7.11.22, 2.7.11.23]
- RFC2 (102114555): replication factor C subunit 2 [K10755]
- MNAT1 (102114590): CDK-activating kinase assembly factor MAT1 [K10842]
- POLR2A (102114631): DNA-directed RNA polymerase II subunit RPB1 [K03006; EC 2.7.7.6]
- POLE (102114706): DNA polymerase epsilon catalytic subunit A [K02324; EC 2.7.7.7]
- POLR2L (106628146): DNA-directed RNA polymerases I, II, and III subunit RPABC5 [K03007]

[Related pathways]
- RNA polymerase; Ubiquitin mediated proteolysis
